Carbohydrate-active enzymes of one genome, by CAZy family (locus or protein name [GenBank protein]).
Glycoside Hydrolases (GH) in 26 proteins; GlycosylTransferases (GT) in 92 proteins; Polysaccharide Lyases (PL) in 3 proteins; Carbohydrate Esterases (CE) in 3 proteins; Carbohydrate-Binding Modules (CBM) in 7 proteins

GH3
  NIES4102_23920 [BAZ45371.1]
GH9
  NIES4102_09180 [BAZ43915.1]
GH9+CBM3
  NIES4102_06300 [BAZ43629.1]
GH10
  NIES4102_08450 [BAZ43843.1]
  NIES4102_27950 [BAZ45769.1]
GH13
  NIES4102_28620 [BAZ45835.1]
  NIES4102_00840 [BAZ43088.1]
GH23
  NIES4102_20360 (SlT) [BAZ45019.1]
  NIES4102_19460 [BAZ44929.1]
GH24
  NIES4102_03790 [BAZ43379.1]
GH38
  NIES4102_30070 [BAZ45979.1]
GH57
  NIES4102_28640 [BAZ45837.1]
  NIES4102_37560 [BAZ46716.1]
  NIES4102_16340 [BAZ44622.1]
GH77
  NIES4102_25770 [BAZ45553.1]
GH100
  NIES4102_21190 [BAZ45102.1]
GH104
  NIES4102_04700 [BAZ43469.1]
GH116
  NIES4102_14870 [BAZ44477.1]
GH123
  NIES4102_24840 [BAZ45461.1]
GH133
  NIES4102_23310 [BAZ45310.1]
GH135
  NIES4102_10630 [BAZ44059.1]
GHnc
  NIES4102_04070 [BAZ43407.1]
GT1
  NIES4102_27440 [BAZ45718.1]
  NIES4102_10290 [BAZ44026.1]
  NIES4102_10280 [BAZ44025.1]
  NIES4102_34430 [BAZ46412.1]
  NIES4102_25290 [BAZ45505.1]
GT2
  NIES4102_10260 [BAZ44023.1]
  NIES4102_00050 [BAZ43010.1]
  NIES4102_11080 [BAZ44102.1]
  NIES4102_27580 [BAZ45732.1]
  NIES4102_11110 [BAZ44105.1]
  NIES4102_14310 [BAZ44422.1]
  NIES4102_01330 [BAZ43137.1]
  NIES4102_01320 [BAZ43136.1]
  NIES4102_29930 [BAZ45965.1]
  NIES4102_26940 [BAZ45668.1]
  NIES4102_09440 [BAZ43941.1]
  NIES4102_16520 [BAZ44640.1]
  NIES4102_02230 [BAZ43223.1]
  NIES4102_27930 [BAZ45767.1]
  NIES4102_01300 [BAZ43134.1]
  NIES4102_29920 [BAZ45964.1]
  NIES4102_28150 [BAZ45789.1]
  NIES4102_11010 [BAZ44095.1]
  NIES4102_38380 [BAZ46798.1]
  NIES4102_14650 [BAZ44456.1]
  NIES4102_09330 [BAZ43930.1]
  NIES4102_22510 [BAZ45232.1]
  NIES4102_11820 [BAZ44175.1]
  NIES4102_38240 [BAZ46784.1]
  NIES4102_07880 [BAZ43786.1]
  NIES4102_09340 [BAZ43931.1]
  NIES4102_14250 [BAZ44416.1]
  NIES4102_37900 [BAZ46750.1]
  NIES4102_20720 [BAZ45055.1]
GT2+GT2
  NIES4102_38260 [BAZ46786.1]
  NIES4102_29950 [BAZ45967.1]
GT2+GT2+GT2
  NIES4102_07900 [BAZ43788.1]
GT2+GT4+GT4
  NIES4102_30010 [BAZ45973.1]
GT2+GTnc
  NIES4102_30020 [BAZ45974.1]
GT4
  NIES4102_24850 [BAZ45462.1]
  NIES4102_13970 [BAZ44388.1]
  NIES4102_12080 [BAZ44201.1]
  NIES4102_01340 [BAZ43138.1]
  NIES4102_34450 [BAZ46414.1]
  NIES4102_09540 [BAZ43951.1]
  NIES4102_23710 [BAZ45350.1]
  NIES4102_10610 [BAZ44057.1]
  NIES4102_11450 [BAZ44139.1]
  NIES4102_18180 [BAZ44801.1]
  NIES4102_10270 [BAZ44024.1]
  NIES4102_00400 [BAZ43044.1]
  NIES4102_24830 [BAZ45460.1]
  NIES4102_34440 [BAZ46413.1]
  NIES4102_08360 [BAZ43834.1]
  NIES4102_24790 [BAZ45456.1]
  NIES4102_14240 [BAZ44415.1]
  NIES4102_36110 [BAZ46575.1]
  NIES4102_28900 [BAZ45862.1]
  NIES4102_01220 [BAZ43126.1]
  NIES4102_25360 [BAZ45512.1]
  NIES4102_01250 [BAZ43129.1]
  NIES4102_22520 [BAZ45233.1]
  NIES4102_00060 [BAZ43011.1]
  NIES4102_24800 [BAZ45457.1]
  NIES4102_11020 [BAZ44096.1]
  NIES4102_25090 [BAZ45485.1]
  NIES4102_19910 [BAZ44974.1]
  NIES4102_14340 [BAZ44425.1]
  NIES4102_31010 [BAZ46073.1]
GT4+GT4
  NIES4102_29980 [BAZ45970.1]
GT5
  NIES4102_23980 (Glga_1) [BAZ45376.1]
  NIES4102_37530 (Glga_2) [BAZ46713.1]
GT9
  NIES4102_27270 [BAZ45701.1]
GT19
  NIES4102_19420 (Lpxb2) [BAZ44925.1]
GT20
  NIES4102_17470 (GgpS) [BAZ44730.1]
GT26
  NIES4102_11480 [BAZ44142.1]
  NIES4102_29710 [BAZ45943.1]
  NIES4102_32970 [BAZ46267.1]
  NIES4102_18280 [BAZ44811.1]
GT28
  NIES4102_15820 (MurG) [BAZ44570.1]
GT35
  NIES4102_00310 [BAZ43035.1]
GT51
  NIES4102_09660 [BAZ43963.1]
  NIES4102_19690 [BAZ44952.1]
GT119
  NIES4102_32940 (RodA) [BAZ46264.1]
  NIES4102_21880 [BAZ45170.1]
GT121
  NIES4102_29490 [BAZ45921.1]
  NIES4102_13100 [BAZ44302.1]
  NIES4102_08430 [BAZ43841.1]
GTnc
  NIES4102_17680 [BAZ44751.1]
  NIES4102_14330 [BAZ44424.1]
PL14
  NIES4102_23510 [BAZ45330.1]
  NIES4102_42250 [BAZ47179.1]
PL35
  NIES4102_07860 [BAZ43784.1]
CE9
  NIES4102_37730 [BAZ46733.1]
CE11
  NIES4102_06760 [BAZ43675.1]
CE14
  NIES4102_09550 [BAZ43952.1]
CBM2+CBM2
  NIES4102_25120 [BAZ45488.1]
CBM2+CBM2+GH9
  NIES4102_27570 [BAZ45731.1]
CBM2+GH9
  NIES4102_37880 [BAZ46748.1]
CBM48+GH13
  NIES4102_08280 [BAZ43826.1]
  NIES4102_36980 [BAZ46661.1]
CBM50
  NIES4102_02830 [BAZ43283.1]

This is Chondrocystis sp. NIES-4102.